# Redox homeostasis > glutathione-based redox regulation > glutathione degradation

Organism: Helianthus annuus
Source: MapMan bin assignment (PLAZA 5.0)

Redox homeostasis > glutathione-based redox regulation > glutathione degradation > gamma-glutamyl cyclotransferase (3):
HanXRQChr03g0082451, HanXRQChr10g0301251, HanXRQChr13g0411561

Redox homeostasis > glutathione-based redox regulation > glutathione degradation > oxoprolinase (1):
HanXRQChr10g0312981

Redox homeostasis > glutathione-based redox regulation > glutathione degradation > deaminated-glutathione amidase (1):
HanXRQChr09g0247601

Identifier: 10.3.2
Parent bin: Redox homeostasis > glutathione-based redox regulation
Child terms with annotated genes: Redox homeostasis > glutathione-based redox regulation > glutathione degradation > gamma-glutamyl cyclotransferase (3); Redox homeostasis > glutathione-based redox regulation > glutathione degradation > oxoprolinase (1); Redox homeostasis > glutathione-based redox regulation > glutathione degradation > deaminated-glutathione amidase (1)
